Organism: Labilibaculum filiforme. Proteins placed by automatic annotation (unreviewed entries).

Member: mannonate dehydratase (EC 4.2.1.8). Genes: BZG02_03020 (A0A2N3I3F9), uxuA (BZG02_04270, A0A2N3I419)
  D-mannonate = 2-dehydro-3-deoxy-D-gluconate + H2O [RHEA:20097]
Member: glucuronate isomerase (EC 5.3.1.12). Genes: uxaC (BZG02_04260, A0A2N3I428)
  aldehydo-D-galacturonate = keto-D-tagaturonate [RHEA:27702]
  D-glucuronate = D-fructuronate [RHEA:13049]

Pathway: pentose and glucuronate interconversion (carbohydrate metabolism) in Labilibaculum filiforme.
